Vitamin B6 metabolism in bacterium OL-1 (metagenomic species pangenome msp_0662)
Subsystem of Gut microbiome atlas model msp_0662, a genome-scale metabolic model of bacterium OL-1 (metagenomic species pangenome msp_0662). It holds 7 reactions.
The model file names no subsystems; reactions are grouped by the subsystem or pathway that their identifiers have in BiGG, VMH, KEGG or MetaCyc, so a group may be only a fragment of its pathway.

1. ATP:pyridoxal 5'-phosphotransferase (rxn00124), EC 2.7.1.35
   ATP + Pyridoxal => ADP + Pyridoxal phosphate  (cytosol)

2. ATP:pyridoxal 5'-phosphotransferase (rxn01396), EC 2.7.1.35
   ATP + Pyridoxol => ADP + Pyridoxine phosphate  (cytosol)

3. ATP:pyridoxal 5'-phosphotransferase (rxn01807), EC 2.7.1.35
   ATP + PM => ADP + Pyridoxamine phosphate  (cytosol)

4. O-Phospho-4-hydroxy-L-threonine:2-oxoglutarate aminotransferase (rxn03445), EC 2.6.1.52
   2-Oxoglutarate + 4-(Phosphonooxy)-threonine <=> L-Glutamate + 2-Oxo-3-hydroxy-4-phosphobutanoate  (cytosol)

5. O-Phospho-4-hydroxy-L-threonine phospho-lyase (adding water) (rxn03446), EC 4.2.3.1
   H2O + 4-(Phosphonooxy)-threonine => Phosphate + H+ + 4-Hydroxy-L-threonine  (cytosol)

6. NAD-dependent threonine 4-phosphate dehydrogenase (rxn03951), EC 1.1.1.262
   NAD + 4-(Phosphonooxy)-threonine <=> NADH + H+ + 2-Amino-3-oxo-4-phosphonooxybutyrate  (cytosol)

7. rxn05116
   H+ + 2-Amino-3-oxo-4-phosphonooxybutyrate => CO2 + 3-Amino-2-oxopropyl phosphate  (cytosol)